Taurine and hypotaurine metabolism - Demequina sp. TMPB413
KEGG pathway dem00430
Organism: Demequina sp. TMPB413 (Prokaryotes > Bacteria > Actinomycetota > Demequina)
Derived from the reference map by orthology, which does not show that the pathway is active here.
Class: Metabolism > Metabolism of other amino acids

[Phosphate acetyltransferase-acetate kinase pathway, acetyl-CoA => acetate (module M00579, complete in this genome)]
(1) Acetyl-CoA <=> Acetyl phosphate. Acetyl-CoA + Orthophosphate <=> CoA + Acetyl phosphate (R00230, EC 2.3.1.8). Catalysed by phosphate acetyltransferase: pta (LGT36_000605).
(2) Acetyl phosphate <=> Acetate. ATP + Acetate <=> ADP + Acetyl phosphate (R00315, EC 2.7.2.1). Catalysed by acetate kinase: LGT36_000600.

[Further reactions]
- L-Alanine <=> Pyruvate. L-Alanine + NAD+ + H2O <=> Pyruvate + Ammonia + NADH + H+ (R00396, EC 1.4.1.1). Catalysed by alanine dehydrogenase: ald (LGT36_012055).

[Modules complete in this genome]
- Phosphate acetyltransferase-acetate kinase pathway, acetyl-CoA => acetate (M00579)
